Alanine and aspartate metabolism in Micrococcus luteus trpE16
Subsystem of AGORA2 Micrococcus luteus trpE16, a genome-scale metabolic model of Micrococcus luteus trpE16, version 2.01. It holds 8 reactions and 9 genes.
Reactions are grouped by the subsystem they have in other AGORA2 strains.

reaction | equation | compartment | EC | gene rule | PMID
Alanine dehydrogenase (EC 1.4.1.1) | L-alanine + H2O + NAD+ <=> H+ + NADH + Ammonium + Pyruvate | cytoplasm | 1.4.1.1 | Micrococcus_luteus_trpE16__.RAST.CDS.1975 | -
Alanine Racemase | L-alanine <=> D-alanine | cytoplasm | 5.1.1.1 | Micrococcus_luteus_trpE16__.RAST.CDS.1661 | -
D-alanine--D-alanine ligase (EC 6.3.2.4) | 2 D-alanine + ATP => ADP + D-Alanyl-D-alanine + H+ + phosphate | cytoplasm | 6.3.2.4 | - | -
Argininosuccinate Lyase | N(omega)-(L-Arginino)succinate <=> L-arginine + Fumarate | cytoplasm | 4.3.2.1 | Micrococcus_luteus_trpE16__.RAST.CDS.1416 | -
Argininosuccinate Synthase | L-aspartate + ATP + L-citrulline => AMP + N(omega)-(L-Arginino)succinate + H+ + Diphosphate | cytoplasm | 6.3.4.5 | Micrococcus_luteus_trpE16__.RAST.CDS.1417 | -
Asparagine Synthase (Glutamine-Hydrolysing) | L-aspartate + ATP + L-glutamine + H2O => AMP + L-asparagine + L-glutamate + H+ + Diphosphate | cytoplasm | 6.3.5.4 | Micrococcus_luteus_trpE16__.RAST.CDS.1887 | -
L-Asparagine Amidohydrolase / Cyanoamino Acid Metabolism / Nitrogen Metabolism Ec:3.5.1.1 Ec:3.5.1.38 | L-asparagine + H2O => L-aspartate + Ammonium | cytoplasm | 3.5.1.38 | Micrococcus_luteus_trpE16__.RAST.CDS.2284 | -
Aspartate Transaminase | 2-Oxoglutarate + L-aspartate <=> L-glutamate + Oxaloacetate | cytoplasm | 2.6.1.1 | Micrococcus_luteus_trpE16__.RAST.CDS.1624 or Micrococcus_luteus_trpE16__.RAST.CDS.1724 or Micrococcus_luteus_trpE16__.RAST.CDS.873 | -

Genes: Micrococcus_luteus_trpE16__.RAST.CDS.1975, Micrococcus_luteus_trpE16__.RAST.CDS.1661, Micrococcus_luteus_trpE16__.RAST.CDS.1416, Micrococcus_luteus_trpE16__.RAST.CDS.1417, Micrococcus_luteus_trpE16__.RAST.CDS.1887, Micrococcus_luteus_trpE16__.RAST.CDS.1624, Micrococcus_luteus_trpE16__.RAST.CDS.1724, Micrococcus_luteus_trpE16__.RAST.CDS.873, Micrococcus_luteus_trpE16__.RAST.CDS.2284